# C5-Branched dibasic acid metabolism - Lacticaseibacillus chiayiensis
KEGG pathway lchi00660
Organism: Lacticaseibacillus chiayiensis (Prokaryotes > Bacteria > Bacilli > Lacticaseibacillus)
Derived from the reference map by orthology, which does not show that the pathway is active here.
Class: Metabolism > Carbohydrate metabolism

## Reactions
* Pyruvate => (S)-2-Acetolactate. (S)-2-Acetolactate + CO2 <=> 2 Pyruvate (R00226, EC 2.2.1.6). Catalysed by acetolactate synthase I/II/III large subunit: alsS (KG086_08165).
* (S)-2-Acetolactate => (R)-Acetoin. (S)-2-Acetolactate <=> (R)-Acetoin + CO2 (R02948, EC 4.1.1.5). Catalysed by acetolactate decarboxylase: budA (KG086_08160).
